Receptor: Pag.A17G000293.1.v3.1
Organism: Populus alba x Populus glandulosa

Ligands in cell-cell communication lists:
- Pag.B12G001249.1.v3.1: listed by PlantPhoneDB; from orthologs